Organism: Rattus norvegicus (translated from human by orthology)

Regulation collected from pathway and interaction resources:
- A6J4J4 activates [this gene product] [PhosphoSite, REACH, RLIMS-P, SIGNOR, SPIKE, Sparser, iPTMnet; PMID 21824916, 23042680, 23433795, 23449221, 24000320, 29807321, 32970693, 33425926, 17525332]
- Xrcc1 (DNA repair protein XRCC1) activates [this gene product] [BioGRID, HINT, HPRD, IntAct, LMPID, Lit-BM-17, SPIKE; PMID 28821613, 11163244, 17353931, 19155274, 21637298, 26496610, 15367657, 15385968, 16713569]
- Xrcc4 activates [this gene product] [DOMINO, HINT, HPRD, HuRI, IntAct, LMPID, Lit-BM-17, SPIKE; PMID 15385968, 17353931, 21637298, 33961781, 38225382, 32296183, 26186194, 12032095, 17145710]
- Prkdc activates [this gene product] [PhosphoSite, REACH, RLIMS-P, SIGNOR, Sparser, iPTMnet; PMID 21824916, 23433795, 24000320, 29807321, 32970693]
- A6HC66 regulates transcription of [this gene product] [HTRIdb; PMID 19828020]
- Foxp3 regulates transcription of [this gene product] [HTRIdb; PMID 20554955]
- Binding partners, no direction known: A0A0G2JZ11 [HPRD, SPIKE; PMID 16189514]; A0A8I6AE94 [HuRI, IntAct; PMID 25416956, 32296183]; A0A8I6GAS1 [HPRD, SPIKE; PMID 16189514, 16713569]; A6HEJ9 [HuRI, IntAct; PMID 25416956, 32296183]; A6HIY5 [HPRD, SPIKE; PMID 16189514, 16713569]; A6KF76 [HuRI, IntAct; PMID 25416956, 32296183]; ENSRNOG00000068861 [HPRD, SPIKE; PMID 16189514, 16713569]; Lig3 [HINT, IntAct, Lit-BM-17, SPIKE; PMID 11163244, 17353931, 33961781]; Polb [HINT, Lit-BM-17; PMID 11163244, 33961781, 26186194]; Smad5 [HPRD, SPIKE; PMID 15231748, 16189514]; Trim37 [HINT, HPRD, HuRI, IntAct, SPIKE; PMID 38225382, 16189514, 32296183, 16713569]

Target: Pnkp
Identifier: A0A0G2JUH4